Wybutosine-tRNA(Phe) biosynthesis in Umbelopsis isabellina

Class: tRNA modification. Proteins placed by automatic annotation (unreviewed entries).

Member: tRNA 4-demethylwyosine synthase (AdoMet-dependent) (EC 4.1.3.44). Genes: INT43_006082 (A0A8H7PJT6)
  N(1)-methylguanosine(37) in tRNA(Phe) + pyruvate + S-adenosyl-L-methionine = 4-demethylwyosine(37) in tRNA(Phe) + 5'-deoxyadenosine + L-methionine + CO2 + H2O [RHEA:36347]
